AMP biosynthesis via de novo pathway in Halospina denitrificans

Class: Purine metabolism. Proteins placed by automatic annotation (unreviewed entries).

Sub-pathway: AMP from IMP
Step 1 of 2: adenylosuccinate synthase (EC 6.3.4.4). Genes: purA (DES49_1103, A0A4R7K1E7)
  IMP + L-aspartate + GTP = N(6)-(1,2-dicarboxyethyl)-AMP + GDP + phosphate + 2 H(+) [RHEA:15753]
Step 2 of 2: adenylosuccinate lyase (EC 4.3.2.2). Genes: DES49_2344 (A0A4R7JRF7)
  (2S)-2-[5-amino-1-(5-phospho-beta-D-ribosyl)imidazole-4-carboxamido]succinate = 5-amino-1-(5-phospho-beta-D-ribosyl)imidazole-4-carboxamide + fumarate [RHEA:23920]
  N(6)-(1,2-dicarboxyethyl)-AMP = fumarate + AMP [RHEA:16853]
